A KEGG organism pathway
Organism: Falco cherrug (Saker falcon) (Eukaryotes > Animals > Birds > Falconiformes)
Derived from the reference map by orthology, which does not show that the pathway is active here.

Reaction sequence 1
Step 1: D-Mannose => D-Mannose 6-phosphate. ATP + D-Mannose <=> ADP + D-Mannose 6-phosphate (R01326, EC 2.7.1.1). Catalysed by hexokinase: HK2 (102056548), HK1 (102055063), HK3 (102055764), HKDC1 (102055236).
Step 2: D-Mannose 6-phosphate <=> D-Mannose 1-phosphate (R01818, EC 5.4.2.8). Catalysed by phosphomannomutase: PMM1 (102046490), PMM2 (102049019).
Step 3: D-Mannose 1-phosphate => GDP-mannose. GTP + D-Mannose 1-phosphate <=> Diphosphate + GDP-mannose (R00885, EC 2.7.7.13). Catalysed by mannose-1-phosphate guanylyltransferase: GMPPA (102049198), GMPPB (102058337).

Reaction sequence 2
Step 1: GDP-mannose => GDP-4-dehydro-6-deoxy-D-mannose. GDP-mannose <=> GDP-4-dehydro-6-deoxy-D-mannose + H2O (R00888, EC 4.2.1.47). Catalysed by GDPmannose 4,6-dehydratase: GMDS (102055124).
Step 2: GDP-4-dehydro-6-deoxy-D-mannose => GDP-L-fucose. GDP-L-fucose + NADP+ <=> GDP-4-dehydro-6-deoxy-D-mannose + NADPH + H+ (R05692, EC 1.1.1.271). Catalysed by GDP-L-fucose synthase: GFUS (102055985).

Further reactions
- D-Fructose 6-phosphate <=> D-Mannose 6-phosphate. D-Mannose 6-phosphate <=> D-Fructose 6-phosphate (R00772, EC 5.3.1.8). Catalysed by mannose-6-phosphate isomerase: MPI (102048942).
- D-Fructose => D-Fructose 6-phosphate. ATP + D-Fructose <=> ADP + D-Fructose 6-phosphate (R00760, EC 2.7.1.1). Catalysed by hexokinase: HK2, HK1, HK3, HKDC1.
- D-Fructose 6-phosphate => D-Fructose 1,6-bisphosphate. ATP + D-Fructose 6-phosphate <=> ADP + D-Fructose 1,6-bisphosphate (R00756, EC 2.7.1.11). Catalysed by 6-phosphofructokinase 1: PFKM (102059569), PFKL (102059075), PFKP (102059299).
- D-Fructose 1,6-bisphosphate => D-Fructose 6-phosphate. D-Fructose 1,6-bisphosphate + H2O <=> D-Fructose 6-phosphate + Orthophosphate (R00762, EC 3.1.3.11). Catalysed by fructose-1,6-bisphosphatase I: 102056498, 102053764.
- D-Fructose 1,6-bisphosphate <=> D-Glyceraldehyde 3-phosphate. D-Fructose 1,6-bisphosphate <=> Glycerone phosphate + D-Glyceraldehyde 3-phosphate (R01068, EC 4.1.2.13). Catalysed by fructose-bisphosphate aldolase, class I: ALDOB (102050331), 102049098, ALDOC (102051142).
- D-Glyceraldehyde 3-phosphate <=> Glycerone phosphate (R01015, EC 5.3.1.1). Catalysed by triosephosphate isomerase (TIM): TPI1 (102049804).
- beta-D-Fructose 2,6-bisphosphate => D-Fructose 6-phosphate. beta-D-Fructose 2,6-bisphosphate + H2O <=> D-Fructose 6-phosphate + Orthophosphate (R00763, EC 3.1.3.46). Catalysed by 6-phosphofructo-2-kinase / fructose-2,6-biphosphatase 3: PFKFB3 (102049102); fructose-2,6-bisphosphatase: TIGAR (102046054); 6-phosphofructo-2-kinase / fructose-2,6-biphosphatase 1: PFKFB1 (102057715); 6-phosphofructo-2-kinase / fructose-2,6-biphosphatase 2: PFKFB2 (102051454); 6-phosphofructo-2-kinase / fructose-2,6-biphosphatase 4: 102048068.
- D-Fructose => D-Fructose 1-phosphate. ATP + D-Fructose <=> ADP + D-Fructose 1-phosphate (R00866, EC 2.7.1.3). Catalysed by ketohexokinase: KHK (102052292).
- D-Fructose 1-phosphate <=> Glycerone phosphate + D-Glyceraldehyde (R02568, EC 4.1.2.13). Catalysed by fructose-bisphosphate aldolase, class I: ALDOB, 102049098, ALDOC.
- D-Glyceraldehyde => D-Glyceraldehyde 3-phosphate. ATP + D-Glyceraldehyde <=> ADP + D-Glyceraldehyde 3-phosphate (R01059, EC 2.7.1.28). Catalysed by triose/dihydroxyacetone kinase / FAD-AMP lyase (cyclizing): TKFC (102056266).
- beta-D-Fructose 2,6-bisphosphate => beta-D-Fructose 6-phosphate. beta-D-Fructose 2,6-bisphosphate + H2O <=> beta-D-Fructose 6-phosphate + Orthophosphate (R02731, EC 3.1.3.46). Catalysed by 6-phosphofructo-2-kinase / fructose-2,6-biphosphatase 3: PFKFB3; fructose-2,6-bisphosphatase: TIGAR.
- D-Sorbitol <=> D-Fructose. D-Sorbitol + NAD+ <=> D-Fructose + NADH + H+ (R00875, EC 1.1.1.14). Catalysed by L-iditol 2-dehydrogenase: SORD (102054618).
- D-Sorbitol <=> alpha-D-Glucose. D-Sorbitol + NADP+ <=> alpha-D-Glucose + NADPH + H+ (R01787, EC 1.1.1.21). Catalysed by aldehyde reductase: 102053179.
- L-Fucose => L-Fucose 1-phosphate. ATP + L-Fucose <=> ADP + L-Fucose 1-phosphate (R03161, EC 2.7.1.52). Catalysed by fucokinase: FCSK (102046401).
- L-Fucose 1-phosphate <=> GDP-L-fucose. GTP + L-Fucose 1-phosphate <=> Diphosphate + GDP-L-fucose (R01951, EC 2.7.7.30). Catalysed by fucose-1-phosphate guanylyltransferase: FPGT (114015605).
- L-Fuconate => 2-Dehydro-3-deoxy-L-fuconate. L-Fuconate <=> 2-Dehydro-3-deoxy-L-fuconate + H2O (R03688, EC 4.2.1.68). Catalysed by L-fuconate dehydratase: ENOSF1 (106631590).

This pathway is Fructose and mannose metabolism - Falco cherrug (Saker falcon).
KEGG pathway fch00051
Class: Metabolism > Carbohydrate metabolism

Modules complete in this genome
- GDP-L-Fuc biosynthesis, GDP-Man => GDP-L-Fuc (M01016)
- GDP-Man biosynthesis, Man => GDP-Man (M01015)
- GDP-Man biosynthesis, Fru-6P => GDP-Man (M01000)
